Organism: Magnetovibrio blakemorei. Proteins placed by automatic annotation (unreviewed entries).

Sub-pathway: (R)-pantoate from 3-methyl-2-oxobutanoate
Step 1 of 2: 3-methyl-2-oxobutanoate hydroxymethyltransferase (EC 2.1.2.11). Genes: panB (BEN30_03940, A0A1E5QC35)
  (6R)-5,10-methylene-5,6,7,8-tetrahydrofolate + 3-methyl-2-oxobutanoate + H2O = 2-dehydropantoate + (6S)-5,6,7,8-tetrahydrofolate [RHEA:11824]

Sub-pathway: beta-alanine from L-aspartate
Step 1 of 1: aspartate 1-decarboxylase (EC 4.1.1.11). Genes: panD (BEN30_00470, A0A1E5Q3V6)
  L-aspartate + H(+) = beta-alanine + CO2 [RHEA:19497]

Sub-pathway: (R)-pantothenate from (R)-pantoate and beta-alanine
Step 1 of 1: pantoate--beta-alanine ligase (AMP-forming) (EC 6.3.2.1). Genes: panC (BEN30_03935, A0A1E5QB35)
  (R)-pantoate + beta-alanine + ATP = (R)-pantothenate + AMP + diphosphate + H(+) [RHEA:10912]

Pathway: (R)-pantothenate biosynthesis (cofactor biosynthesis) in Magnetovibrio blakemorei.
